Protein sumoylation in Golovinomyces cichoracearum

Class: Protein modification. Proteins placed by automatic annotation (unreviewed entries).

Other members. Genes: GcM3_195010 (A0A420HGC4), GcM3_070006 (A0A420IT31), GcM3_040024 (A0A420J2F4)
